Organism: Amycolatopsis methanolica 239. Proteins placed by automatic annotation (unreviewed entries).

Member: phosphoenolpyruvate carboxykinase (GTP) (EC 4.1.1.32). Genes: pckA (AMETH_6972, A0A076N049)
  oxaloacetate + GTP = phosphoenolpyruvate + GDP + CO2 [RHEA:10388]
Member: fructose-bisphosphatase (EC 3.1.3.11). Genes: glpX (AMETH_4516, A0A076MUR9), glpX (AMETH_5852, A0A076MXW1), glpX (AMETH_4530, A0A076N3V6)
  beta-D-fructose 1,6-bisphosphate + H2O = beta-D-fructose 6-phosphate + phosphate [RHEA:11064]
Member: triose-phosphate isomerase (EC 5.3.1.1). Genes: tpiA (AMETH_4102, A0A076MTW8)
  D-glyceraldehyde 3-phosphate = dihydroxyacetone phosphate [RHEA:18585]

Pathway: gluconeogenesis (carbohydrate biosynthesis) in Amycolatopsis methanolica 239.
